Glutathione metabolism - Alcaligenes ammonioxydans
KEGG pathway aamm00480
Organism: Alcaligenes ammonioxydans (Prokaryotes > Bacteria > Betaproteobacteria > Alcaligenes)
Genes are placed on KEGG's reference pathway by orthology. The organism may not use every step.
Class: Metabolism > Metabolism of other amino acids

[Glutathione biosynthesis, glutamate => glutathione (module M00118, complete in this genome)]
(1) L-Glutamate => gamma-L-Glutamyl-L-cysteine. ATP + L-Glutamate + L-Cysteine <=> ADP + Orthophosphate + gamma-L-Glutamyl-L-cysteine (R00894, EC 6.3.2.2). Catalysed by glutamate---cysteine ligase: FE795_01745.
(2) gamma-L-Glutamyl-L-cysteine => Glutathione. ATP + gamma-L-Glutamyl-L-cysteine + Glycine <=> ADP + Orthophosphate + Glutathione (R00497, EC 6.3.2.3). Catalysed by glutathione synthase: gshB (FE795_07885).

[Further reactions]
5-Oxoproline => L-Glutamate. ATP + 5-Oxoproline + 2 H2O <=> ADP + Orthophosphate + L-Glutamate (R00251, EC 3.5.2.9). Catalysed by 5-oxoprolinase (ATP-hydrolysing) subunit A: FE795_10685.
Glutathione => Cys-Gly + L-Glutamate. Glutathione + H2O <=> Cys-Gly + L-Glutamate (R00494, EC 3.4.19.13). Catalysed by gamma-glutamyltranspeptidase / glutathione hydrolase: ggt (FE795_03490), FE795_04460, FE795_16510.
Cys-Gly => Glycine + L-Cysteine. Cys-Gly + H2O <=> L-Cysteine + Glycine (R00899, EC 3.4.11.1, 3.4.11.2). Catalysed by leucyl aminopeptidase: FE795_12000; aminopeptidase N: pepN (FE795_11650).
Glutathione + L-Amino acid => (5-L-Glutamyl)-L-amino acid + Cys-Gly. Glutathione + L-Amino acid <=> Cys-Gly + (5-L-Glutamyl)-L-amino acid (R01262, EC 2.3.2.2). Catalysed by gamma-glutamyltranspeptidase / glutathione hydrolase: ggt, FE795_04460, FE795_16510.
RX + Glutathione => R-S-Glutathione. RX + Glutathione <=> Halide + R-S-Glutathione (R03522, EC 2.5.1.18). Catalysed by glutathione S-transferase: FE795_00180, FE795_08760, FE795_11360, FE795_11540.
R-S-Glutathione => R-S-Cysteinylglycine + L-Glutamate. R-S-Glutathione + H2O <=> R-S-Cysteinylglycine + L-Glutamate (R03916, EC 2.3.2.2). Catalysed by gamma-glutamyltranspeptidase / glutathione hydrolase: ggt, FE795_04460, FE795_16510.
R-S-Cysteinylglycine => S-Substituted L-cysteine + Glycine. R-S-Cysteinylglycine + H2O <=> S-Substituted L-cysteine + Glycine (R04951, EC 3.4.11.1, 3.4.11.2). Catalysed by leucyl aminopeptidase: FE795_12000; aminopeptidase N: pepN.
Glutathione <=> Cys-Gly + 5-Oxoproline (R11861, EC 4.3.2.7). Catalysed by glutathione-specific gamma-glutamylcyclotransferase: FE795_03515.
Glutathione => Glutathione disulfide. 2 Glutathione + ROOH <=> Glutathione disulfide + H2O + ROH (R12578, EC 1.11.1.27). Catalysed by glutaredoxin/glutathione-dependent peroxiredoxin: FE795_03135.
NADP+ => NADPH. Isocitrate + NADP+ <=> 2-Oxoglutarate + CO2 + NADPH + H+ (R00267, EC 1.1.1.42). Catalysed by isocitrate dehydrogenase: icd (FE795_12560).
Putrescine => Spermidine. S-Adenosylmethioninamine + Putrescine <=> 5'-Methylthioadenosine + Spermidine (R01920, EC 2.5.1.16). Catalysed by spermidine synthase: speE (FE795_11450).
Cadaverine => Aminopropylcadaverine. S-Adenosylmethioninamine + Cadaverine <=> 5'-Methylthioadenosine + Aminopropylcadaverine (R08359, EC 2.5.1.16). Catalysed by spermidine synthase: speE.

[Modules complete in this genome]
Glutathione biosynthesis, glutamate => glutathione (M00118)
